# Lipid metabolism > lipid degradation > fatty acid degradation > glyoxylate cycle

Organism: Salvia bowleyana
Source: MapMan bin assignment (PLAZA 5.0)

Lipid metabolism > lipid degradation > fatty acid degradation > glyoxylate cycle > citrate synthase (3):
SalBow7G3009, SalBow7G4649, SalBow7G3774

Lipid metabolism > lipid degradation > fatty acid degradation > glyoxylate cycle > aconitase (2):
- SalBow7G0826
- SalBow8G3658

Lipid metabolism > lipid degradation > fatty acid degradation > glyoxylate cycle > isocitrate lyase (1):
SalBow7G1245

Lipid metabolism > lipid degradation > fatty acid degradation > glyoxylate cycle > malate synthase (5):
SalBow1G1465, SalBow1G3673, SalBow1G5430, SalBow1G5822, SalBow5G3571

Lipid metabolism > lipid degradation > fatty acid degradation > glyoxylate cycle > peroxisomal NAD-dependent malate dehydrogenase (1):
- SalBow6G5884

Lipid metabolism > lipid degradation > fatty acid degradation > glyoxylate cycle > acetate-malate shunt (3):
SalBow5G4491 SalBow8G1227 SalBow8G4775

Identifier: 5.7.3.6
Parent bin: Lipid metabolism > lipid degradation > fatty acid degradation
Child terms with annotated genes: Lipid metabolism > lipid degradation > fatty acid degradation > glyoxylate cycle > citrate synthase (3); Lipid metabolism > lipid degradation > fatty acid degradation > glyoxylate cycle > aconitase (2); Lipid metabolism > lipid degradation > fatty acid degradation > glyoxylate cycle > isocitrate lyase (1); Lipid metabolism > lipid degradation > fatty acid degradation > glyoxylate cycle > malate synthase (5); Lipid metabolism > lipid degradation > fatty acid degradation > glyoxylate cycle > peroxisomal NAD-dependent malate dehydrogenase (1); Lipid metabolism > lipid degradation > fatty acid degradation > glyoxylate cycle > acetate-malate shunt (3)
